Organism: Populus trichocarpa
Source: MapMan bin assignment (PLAZA 5.0)

Genes assigned to this bin (3):
- LOC7464102 (transcription factor ORG2)
- LOC7495693 (transcription factor ORG2)
- LOC7495694 (transcription factor ORG2)

MapMan bin: Nutrient uptake > metal homeostasis > copper > regulation > bHLH-Ib-class iron/copper homeostasis regulator
Identifier: 25.4.3.1.3
Parent bin: Nutrient uptake > metal homeostasis > copper > regulation
